One subsystem of EMBL GEMs Tersicoccus phoenicis DSM 30849, a genome-scale metabolic model of Tersicoccus phoenicis DSM 30849: 3 reactions and 2 genes.
The model file names no subsystems; reactions are grouped by the subsystem or pathway that their identifiers have in BiGG, VMH, KEGG or MetaCyc, so a group may be only a fragment of its pathway.

reaction | equation | compartment | EC | gene rule | PMID
B-ketoacyl synthetase (octadecanoate) | Acetyl-CoA + 23 H+ + 8 Malonyl-CoA + 16 NADPH -> 8 CO2 + 9 CoA + 7 H2O + 16 NADP+ + Octadecanoate (n-C18:0) | cytosol | 2.3.1.41 | WP_076701271.1 and WP_076703438.1 | -
B-ketoacyl synthetase (n-C18:1) | Acetyl-CoA + 22 H+ + 8 Malonyl-CoA + 15 NADPH -> 8 CO2 + 9 CoA + 7 H2O + 15 NADP+ + Octadecenoate (n-C18:1) | cytosol | - | WP_076701271.1 and WP_076703438.1 | -
B-ketoacyl synthetase (n-C16:1) | Acetyl-CoA + 19 H+ + 7 Malonyl-CoA + 13 NADPH -> 7 CO2 + 8 CoA + 6 H2O + Hexadecenoate (n-C16:1) + 13 NADP+ | cytosol | - | WP_076701271.1 and WP_076703438.1 | -

Genes: WP_076701271.1, WP_076703438.1

Subsystem: Fatty acid synthesis